L-proline degradation into L-glutamate in Pseudorhodoplanes sinuspersici

Class: Amino-acid degradation. Proteins placed by automatic annotation (unreviewed entries).

Sub-pathway: L-glutamate from L-proline
Step 2 of 2: L-glutamate gamma-semialdehyde dehydrogenase (EC 1.2.1.88); proline dehydrogenase (EC 1.5.5.2). Genes: CAK95_04680 (A0A1W6ZMB7)
  L-glutamate 5-semialdehyde + NAD(+) + H2O = L-glutamate + NADH + 2 H(+) [RHEA:30235]
  L-proline + a quinone = (S)-1-pyrroline-5-carboxylate + a quinol + H(+) [RHEA:23784]
